A KEGG organism pathway
Organism: Tachyglossus aculeatus (Australian echidna) (Eukaryotes > Animals > Mammals > Monotremata)
Projected from a reference pathway through KEGG orthologs, so not all of it need apply to this organism.
Only part of this genome's gene assignments is listed here.

Interactions and regulation (reference wiring, genes placed by orthology):
* Key: -> activation, -| inhibition, => induced expression, =| repressed expression, --- binding, -+- dissociation, ..> indirect effect, -/- lost interaction, ... state change.
* NCBP1 --- NCBP2; UPF1
* NUDT21 --- CPSF6/CPSF7
* CLP1 --- PCF11
* the complex of FIP1L1/119930078 [FIP1L1] + CPSF3 + CPSF2 + CPSF1 + CPSF4L/CPSF4 --- the complex of WDR33 + WDR82 + PPP1CB/PPP1CC/PPP1CA + SSU72
* NXF1 --- NXT2
* SYMPK --- the complex of CSTF1 + CSTF2 + CSTF3
* DAZAP1 group (DAZAP1, MSI2, MSI1, 119946721 [MSI]) --- PABPC1/PABPC1L/PABPC4
* ETF1 --- the complex of UPF1 + UPF2 + UPF3A/UPF3B
* the complex of UPF1 + UPF2 + UPF3A/UPF3B --- GSPT1
* GSPT1 --- PABPC1/PABPC1L/PABPC4
* SMG1 --- PPP2CB group (PPP2CB, PPP2CA, PPP2R1B, PPP2R1A, PPP2R2D, PPP2R2C, PPP2R2A, PPP2R2B, PPP2R3A, PPP2R3C, PPP2R3B, PPP2R5C, PPP2R5D, PPP2R5A, PPP2R5B); SMG7
* SMG1 -> UPF1 (phosphorylation, binding/association)
* SMG7 --- SMG5; UPF1
* SMG5 --- UPF1
* PPP2CB group --- SMG5; SMG6
* SMG6 --- UPF1
* HBS1L --- PELO

Genes:
* RNMT (119928239): mRNA (guanine-N7-)-methyltransferase [K00565; EC 2.1.1.56]
* ETF1 (119949519): peptide chain release factor subunit 1 [K03265]
* GSPT1 (119941809): peptide chain release factor subunit 3 [K03267]
* PPP2R1B (119934741): serine/threonine-protein phosphatase 2A regulatory subunit A [K03456]
* PPP2R1A (119945852): serine/threonine-protein phosphatase 2A regulatory subunit A [K03456]
* PPP2R2D (119925838): serine/threonine-protein phosphatase 2A regulatory subunit B [K04354]
* PPP2R2C (119926735): serine/threonine-protein phosphatase 2A regulatory subunit B [K04354]
* PPP2R2A (119928545): serine/threonine-protein phosphatase 2A regulatory subunit B [K04354]
* PPP2R2B (119950415): serine/threonine-protein phosphatase 2A regulatory subunit B [K04354]
* PPP2CB (119939119): serine/threonine-protein phosphatase 2A catalytic subunit [K04382; EC 3.1.3.16]
* PPP2CA (119950117): serine/threonine-protein phosphatase 2A catalytic subunit [K04382; EC 3.1.3.16]
* SYMPK (119945978): (RefSeq) symplekin [K06100]
* PPP1CB (119932602): (RefSeq) serine/threonine-protein phosphatase PP1-beta catalytic subunit isoform X1 [K06269; EC 3.1.3.16]
* PPP1CC (119942089): (RefSeq) serine/threonine-protein phosphatase PP1-gamma catalytic subunit isoform X1 [K06269; EC 3.1.3.16]
* PPP1CA (119943508): (RefSeq) LOW QUALITY PROTEIN: serine/threonine-protein phosphatase PP1-alpha catalytic subunit [K06269; EC 3.1.3.16]
* PELO (119944796): protein pelota [K06965]
* SMG1 (119941958): serine/threonine-protein kinase SMG1 [K08873; EC 2.7.11.1]
* SMG6 (119939234): protein SMG6 [K11124; EC 3.1.-.-]
* SMG5 (119947254): protein SMG5 [K11125]
* PPP2R3A (119930996): serine/threonine-protein phosphatase 2A regulatory subunit B'' [K11583]
* PPP2R3C (119936916): serine/threonine-protein phosphatase 2A regulatory subunit B'' [K11583]
* PPP2R3B (119937523): serine/threonine-protein phosphatase 2A regulatory subunit B'' [K11583]
* PPP2R5C (119931616): serine/threonine-protein phosphatase 2A regulatory subunit B' [K11584]
* PPP2R5D (119940702): serine/threonine-protein phosphatase 2A regulatory subunit B' [K11584]
* PPP2R5A (119940708): serine/threonine-protein phosphatase 2A regulatory subunit B' [K11584]
* PPP2R5B (119943783): serine/threonine-protein phosphatase 2A regulatory subunit B' [K11584]
* DDX39B (119947066): ATP-dependent RNA helicase UAP56/SUB2 [K12812; EC 5.6.2.7]
* ACIN1 (119921051): apoptotic chromatin condensation inducer in the nucleus [K12875]
* RBM8A (119946848): RNA-binding protein 8A [K12876]
* 119942463: protein mago nashi [K12877]
* MAGOH (119945198): protein mago nashi [K12877]
* ALYREF (119923549): THO complex subunit 4 [K12881]
* NCBP1 (119947845): nuclear cap-binding protein subunit 1 [K12882]
* NCBP2 (119930607): nuclear cap-binding protein subunit 2 [K12883]
* EIF4A3 (119921102): ATP-dependent RNA helicase [K13025; EC 5.6.2.7]
* FUS (119942554): RNA-binding protein FUS [K13098]
* PNN (119936926): pinin [K13114]
* PABPC1 (119926810): polyadenylate-binding protein [K13126]
* PABPC1L (119931653): polyadenylate-binding protein [K13126]
* PABPC4 (119938020): polyadenylate-binding protein [K13126]
* SRRM1 (119938639): serine/arginine repetitive matrix protein 1 [K13171]
* RNGTT (119940787): mRNA-capping enzyme [K13917; EC 2.7.7.50, 3.6.1.74]
* NXF1 (119943334): nuclear RNA export factor [K14284]
* NXT2 (119929883): NTF2-related export protein 1/2 [K14285]
* PYM1 (119933422): partner of Y14 and mago [K14294]
* CASC3 (119934948): protein CASC3 [K14323]
* SAP18 (119941461): histone deacetylase complex subunit SAP18 [K14324]
* RNPS1 (119941776): RNA-binding protein with serine-rich domain 1 [K14325]
* UPF1 (119919839): regulator of nonsense transcripts 1 [K14326; EC 5.6.2.5, 5.6.2.3]
* UPF2 (119920807): regulator of nonsense transcripts 2 [K14327]
* UPF3A (119920374): regulator of nonsense transcripts 3 [K14328]
* UPF3B (119930046): regulator of nonsense transcripts 3 [K14328]
* PAPOLG (119932185): poly(A) polymerase [K14376; EC 2.7.7.19]
* PAPOLA (119944820): poly(A) polymerase [K14376; EC 2.7.7.19]
* PABPN1L (119935042): polyadenylate-binding protein 2 [K14396]
* NUDT21 (119934167): cleavage and polyadenylation specificity factor subunit 5 [K14397]
* CPSF6 (119937008): cleavage and polyadenylation specificity factor subunit 6/7 [K14398]
* CPSF7 (119943330): cleavage and polyadenylation specificity factor subunit 6/7 [K14398]
* CLP1 (119943548): polyribonucleotide 5'-hydroxyl-kinase [K14399; EC 2.7.1.78]
* PCF11 (119941584): (RefSeq) pre-mRNA cleavage complex 2 protein Pcf11 isoform X1 [K14400]
* CPSF1 (119940280): (RefSeq) cleavage and polyadenylation specificity factor subunit 1 isoform X1 [K14401]
* CPSF2 (119929481): cleavage and polyadenylation specificity factor subunit 2 [K14402]
* CPSF3 (119950350): (RefSeq) cleavage and polyadenylation specificity factor subunit 3 [K14403; EC 3.1.27.-]
* CPSF4L (119937793): (RefSeq) putative cleavage and polyadenylation specificity factor subunit 4-like protein isoform X1 [K14404]
* CPSF4 (119941962): (RefSeq) cleavage and polyadenylation specificity factor subunit 4 isoform X1 [K14404]
* 119930078: pre-mRNA 3'-end-processing factor FIP1 [K14405]
* FIP1L1 (119947569): pre-mRNA 3'-end-processing factor FIP1 [K14405]
* CSTF1 (119931607): cleavage stimulation factor subunit 1 [K14406]
* CSTF2 (119929909): cleavage stimulation factor subunit 2 [K14407]
* CSTF3 (119943543): cleavage stimulation factor subunit 3 [K14408]
* SMG7 (119937984): protein SMG7 [K14409]
* DAZAP1 (119919472): RNA-binding protein Musashi [K14411]
* MSI2 (119939203): RNA-binding protein Musashi [K14411]
* MSI1 (119942844): RNA-binding protein Musashi [K14411]
* 119946721: RNA-binding protein Musashi [K14411]
* HBS1L (119939921): elongation factor 1 alpha-like protein [K14416]
* WDR82 (119949103): COMPASS component SWD2 [K14962]
* WDR33 (119930089): polyadenylation factor subunit 2 [K15542]
* SSU72 (119928549): (RefSeq) RNA polymerase II subunit A C-terminal domain phosphatase SSU72 [K15544; EC 3.1.3.16]
* GLE1 (119926726): nucleoporin GLE1 [K18723]
* TARDBP (119928260): TAR DNA-binding protein 43 [K23600]

The pathway described above: mRNA surveillance pathway - Tachyglossus aculeatus (Australian echidna)
KEGG pathway tacu03015
Class: Genetic Information Processing > Translation

The mRNA surveillance pathway is a quality control mechanism that detects and degrades abnormal mRNAs. These pathways include nonsense-mediated mRNA decay (NMD), nonstop mRNA decay (NSD), and no-go decay (NGD). NMD is a mechanism that eliminates mRNAs containing premature translation-termination codons (PTCs). In vertebrates, PTCs trigger efficient NMD when located upstream of an exon junction complex (EJC). Upf3, together with Upf1 and Upf2, may signal the presence of the PTC to the 5'end of the transcript, resulting in decapping and rapid exonucleolytic digestion of the mRNA. In the NSD pathway, which targets mRNAs lacking termination codons, the ribosome is believed to translate through the 3' untranslated region and stall at the end of the poly(A) tail. NSD involves an eRF3-like protein, Ski7p, which is hypothesized to bind the empty A site of the ribosome and recruit the exosome to degrade the mRNA from the 3' end. NGD targets mRNAs with stalls in translation elongation for endonucleolytic cleavage in a process involving the Dom34 and Hbs1 proteins.
